Pathway: Pyrimidine metabolism - Leptogranulimonas caecicola
KEGG pathway lcal00240
Organism: Leptogranulimonas caecicola (Prokaryotes > Bacteria > Actinomycetota > Leptogranulimonas)
Projected from a reference pathway through KEGG orthologs, so not all of it need apply to this organism.
Class: Metabolism > Nucleotide metabolism

De novo pyrimidine biosynthesis, glutamine (+ PRPP) => UMP (module M00051, partly present):
(1) L-Glutamine => Carbamoyl phosphate. 2 ATP + L-Glutamine + HCO3- + H2O <=> 2 ADP + Orthophosphate + L-Glutamate + Carbamoyl phosphate (R00575, EC 6.3.5.5). Catalysed by carbamoyl-phosphate synthase large subunit: ATTO_05770; carbamoyl-phosphate synthase small subunit: carA (ATTO_05780).
(2) Carbamoyl phosphate => N-Carbamoyl-L-aspartate. Carbamoyl phosphate + L-Aspartate <=> Orthophosphate + N-Carbamoyl-L-aspartate (R01397, EC 2.1.3.2). Catalysed by aspartate carbamoyltransferase catalytic subunit: pyrB (ATTO_07800).
(3) N-Carbamoyl-L-aspartate <=> (S)-Dihydroorotate. (S)-Dihydroorotate + H2O <=> N-Carbamoyl-L-aspartate (R01993, EC 3.5.2.3). Catalysed by dihydroorotase: pyrC (ATTO_07810).
(4) (S)-Dihydroorotate <=> Orotate. (S)-Dihydroorotate + NAD+ <=> Orotate + H+ + NADH (R01869, EC 1.3.1.14). Catalysed by dihydroorotate dehydrogenase (NAD+) catalytic subunit: pyrD (ATTO_07830).
(5) Orotate + 5-Phospho-alpha-D-ribose 1-diphosphate <=> Orotidine 5'-phosphate. Orotidine 5'-phosphate + Diphosphate <=> Orotate + 5-Phospho-alpha-D-ribose 1-diphosphate (R01870, EC 2.4.2.10). Catalysed by orotate phosphoribosyltransferase: pyrE (ATTO_07850).
(6) Orotidine 5'-phosphate => UMP. Orotidine 5'-phosphate <=> UMP + CO2 (R00965, EC 4.1.1.23). Catalysed by orotidine-5'-phosphate decarboxylase: pyrF (ATTO_07840).

Pyrimidine ribonucleotide biosynthesis, UMP => UDP/UTP,CDP/CTP (module M00052, partly present):
(1) UMP <=> UDP. ATP + UMP <=> ADP + UDP (R00158, EC 2.7.4.22). Catalysed by uridylate kinase: pyrH (ATTO_09930).
(2) UDP <=> UTP. Reaction R00156. No gene is listed for this step.
(3) UTP => CTP. ATP + UTP + Ammonia <=> ADP + Orthophosphate + CTP (R00571, EC 6.3.4.2). Catalysed by CTP synthase: pyrG (ATTO_11110). Alternatively: ATP + UTP + L-Glutamine + H2O <=> ADP + Orthophosphate + CTP + L-Glutamate (R00573, EC 6.3.4.2). Catalysed by CTP synthase: pyrG.
(4) CTP <=> CDP. Reaction R00570. No gene is listed for this step.

Pyrimidine deoxyribonucleotide biosynthesis, UDP => dTTP (module M00938, partly present):
(1) UDP => dUDP. Reaction R02018. No gene is listed for this step.
(2) dUDP <=> dUTP. Reaction R02331. No gene is listed for this step.
(3) dUTP => dUMP. dUTP + H2O <=> dUMP + Diphosphate (R02100, EC 3.6.1.23). Catalysed by dUTP diphosphatase: dut (ATTO_09330).
(4) dUMP => dTMP. dUMP + 5,10-Methylenetetrahydrofolate <=> Dihydrofolate + dTMP (R02101, EC 2.1.1.45). Catalysed by thymidylate synthase: thyA (ATTO_11460).
(5) dTMP => dTDP. ATP + dTMP <=> ADP + dTDP (R02094, EC 2.7.4.9). Catalysed by dTMP kinase: tmk (ATTO_16000).
(6) dTDP <=> dTTP. Reaction R02093. No gene is listed for this step.

Further reactions:
- Uracil => UMP. UMP + Diphosphate <=> Uracil + 5-Phospho-alpha-D-ribose 1-diphosphate (R00966, EC 2.4.2.9). Catalysed by uracil phosphoribosyltransferase: ATTO_01920; pyrimidine operon attenuation protein / uracil phosphoribosyltransferase: pyrR (ATTO_07790).
- dUMP => dUDP. ATP + dUMP <=> ADP + dUDP (R02098, EC 2.7.4.9). Catalysed by dTMP kinase: tmk.
- dTTP => dTMP. dTTP + H2O <=> dTMP + Diphosphate (R11323, EC 3.6.1.-). Catalysed by nucleoside triphosphate pyrophosphatase: ATTO_10580.
- UTP => UMP. UTP + H2O <=> UMP + Diphosphate (R00662, EC 3.6.1.-). Catalysed by nucleoside triphosphate pyrophosphatase: ATTO_10580.
- UTP => dUTP. UTP + Formate <=> dUTP + CO2 + H2O (R11635, EC 1.1.98.6). Catalysed by ribonucleoside-triphosphate reductase (formate): nrdD (ATTO_10470).
- CTP => CMP. CTP + H2O <=> CMP + Diphosphate (R00515, EC 3.6.1.-). Catalysed by nucleoside triphosphate pyrophosphatase: ATTO_10580.
- dCTP => dUTP. dCTP + H2O <=> dUTP + Ammonia (R02325, EC 3.5.4.13). Catalysed by dCTP deaminase: dcd (ATTO_06460).
- CTP => dCTP. CTP + Formate <=> dCTP + CO2 + H2O (R11636, EC 1.1.98.6). Catalysed by ribonucleoside-triphosphate reductase (formate): nrdD.
